DTTP biosynthesis in Legionella nautarum

Class: Pyrimidine metabolism. Proteins placed by automatic annotation (unreviewed entries).

Member: thymidylate synthase (EC 2.1.1.45). Genes: thyA (Lnau_1599, A0A0W0WWB3)
  dUMP + (6R)-5,10-methylene-5,6,7,8-tetrahydrofolate = 7,8-dihydrofolate + dTMP [RHEA:12104]
